Citrate cycle (TCA cycle) - Bradyrhizobium zaerense LLZ17
KEGG pathway bral00020
Organism: Bradyrhizobium zaerense LLZ17
The steps and any description are KEGG's general ones. This genome's genes are matched to them by orthology.
Only part of this genome's gene assignments is listed here.
Class: Metabolism > Carbohydrate metabolism

The citrate cycle (TCA cycle, Krebs cycle) is an important aerobic pathway for the final steps of the oxidation of carbohydrates and fatty acids. The cycle starts with acetyl-CoA, the activated form of acetate, derived from glycolysis and pyruvate oxidation for carbohydrates and from beta oxidation of fatty acids. The two-carbon acetyl group in acetyl-CoA is transferred to the four-carbon compound of oxaloacetate to form the six-carbon compound of citrate. In a series of reactions two carbons in citrate are oxidized to CO2 and the reaction pathway supplies NADH for use in the oxidative phosphorylation and other metabolic processes. The pathway also supplies important precursor metabolites including 2-oxoglutarate. At the end of the cycle the remaining four-carbon part is transformed back to oxaloacetate. According to the genome sequence data, many organisms seem to lack genes for the full cycle, but contain genes for specific segments.

## Citrate cycle, second carbon oxidation, 2-oxoglutarate => oxaloacetate (module M00011, complete in this genome)
Step 1: 2-Oxoglutarate + Enzyme N6-(lipoyl)lysine => [Dihydrolipoyllysine-residue succinyltransferase] S-succinyldihydrolipoyllysine. Reaction R00621 then R03316 or R01700.
Step 2: [Dihydrolipoyllysine-residue succinyltransferase] S-succinyldihydrolipoyllysine <=> Succinyl-CoA + Enzyme N6-(dihydrolipoyl)lysine. Succinyl-CoA + Enzyme N6-(dihydrolipoyl)lysine <=> CoA + [Dihydrolipoyllysine-residue succinyltransferase] S-succinyldihydrolipoyllysine (R02570, EC 2.3.1.61). Catalysed by 2-oxoglutarate dehydrogenase E2 component (dihydrolipoamide succinyltransferase): odhB (AB8Z38_22355).
Step 3: Enzyme N6-(dihydrolipoyl)lysine <=> Enzyme N6-(lipoyl)lysine. Enzyme N6-(dihydrolipoyl)lysine + NAD+ <=> Enzyme N6-(lipoyl)lysine + NADH + H+ (R07618, EC 1.8.1.4). Catalysed by dihydrolipoyl dehydrogenase: lpdA (AB8Z38_22340).
Step 4: Succinyl-CoA <=> Succinate. ATP + Succinate + CoA <=> ADP + Orthophosphate + Succinyl-CoA (R00405, EC 6.2.1.5). Catalysed by succinyl-CoA synthetase alpha subunit: sucD (AB8Z38_22365); succinyl-CoA synthetase beta subunit: sucC (AB8Z38_22375).
Step 5: Succinate <=> Fumarate. Reaction R02164.
Step 6: Fumarate <=> (S)-Malate. (S)-Malate <=> Fumarate + H2O (R01082, EC 4.2.1.2). Catalysed by fumarate hydratase, class II: fumC (AB8Z38_33245).
Step 7: (S)-Malate => Oxaloacetate. Reaction R00342 or R00361.

## Modules complete in this genome
Citrate cycle, second carbon oxidation, 2-oxoglutarate => oxaloacetate (M00011)
